L-arginine degradation VI (arginase 2 pathway)

Organism: Anacardium occidentale
Source: CashewCyc enzyme list, placed on PMN pathways by enzyme name (computationally predicted pathway/genome database)

Identifier: ARG-PRO-PWY
Pathway class: L-arginine Degradation
Linked pathways: L-proline -> L-proline degradation
Evidence in the reference record: computational

Summary (from the reference record of this pathway):
In AraCyc: The existence of this pathway in Arabidopsis is supported by literature evidence. Arabidopsis enzymes were found for each step of this pathway, suggesting its existence in this organism. However the pathway as it is presented remains to be confirmed. The computational assignment of enzymes and genes to the pathway remains to be validated. In the meantime, more information on curated enzymes from other species can be obtained by clicking on the pathway unification link to MetaCyc (see below).

Reactions in order:
1. H2O + L-arginine => urea + L-ornithine (EC 3.5.3.1; ARGINASE-RXN)
   enzyme: arginase, encoded by Anaoc.0006s1935, Anaoc.1138s0002
2. L-ornithine + 2-oxoglutarate => L-glutamate + L-glutamate 5-semialdehyde (EC 2.6.1.13; ORNITHINE-GLU-AMINOTRANSFERASE-RXN)
   enzyme: ornithine aminotransferase, encoded by Anaoc.0006s0010, Anaoc.0016s0613
3. L-glutamate 5-semialdehyde <=> H+ + H2O + (S)-1-pyrroline-5-carboxylate (SPONTPRO-RXN; spontaneous)
4. (S)-1-pyrroline-5-carboxylate + NAD(P)H + 2 H+ => L-proline + NAD(P)+ (EC 1.5.1.2; PYRROLINECARBREDUCT-RXN)
   enzyme: pyrroline-5-carboxylate reductase, encoded by Anaoc.0005s1883

Genes (5): Anaoc.0006s1935, Anaoc.1138s0002, Anaoc.0006s0010, Anaoc.0016s0613, Anaoc.0005s1883
